One subsystem of EMBL GEMs Halolactibacillus miurensis DSM 17074, a genome-scale metabolic model of Halolactibacillus miurensis DSM 17074: 86 reactions and 50 genes.
The model file names no subsystems; reactions are grouped by the subsystem or pathway that their identifiers have in BiGG, VMH, KEGG or MetaCyc, so a group may be only a fragment of its pathway.

1. Adenylate kinase, EC 2.7.4.3
   AMP + ATP <=> 2 ADP  (cytosol)
   Genes: WP_062321802.1

2. Adenylate cyclase, EC 4.6.1.1
   ATP => CAMP + Diphosphate  (cytosol)
   Genes: WP_089853567.1

3. 3',5'-cyclic-nucleotide phosphodiesterase, EC 3.1.4.53
   CAMP + H2O => AMP + H+  (cytosol)
   Genes: WP_089853642.1

4. ATP amine hydrolysis (spontaneous), EC 3.5.4.18
   ATP + H+ + H2O => ITP + Ammonium  (cytosol)
   Genes: none (spontaneous)

5. Adentylate kinase (ITP)
   AMP + ITP <=> ADP + IDP  (cytosol)

6. Nucleoside-triphosphatase (ITP), EC 3.6.1.5
   H2O + ITP => H+ + IDP + Phosphate  (cytosol)
   Genes: WP_089852980.1

7. Nucleoside triphosphate pyrophosphorylase (itp), EC 3.6.1.8
   H2O + ITP => H+ + IMP + Diphosphate  (cytosol)
   Genes: WP_062320890.1 or WP_082394494.1

8. 5'-nucleotidase (IMP), EC 3.1.3.5
   H2O + IMP => Inosine + Phosphate  (cytosol)
   Genes: WP_089852746.1

9. Inosine hydrolase, EC 3.2.2.8
   H2O + Inosine => Hypoxanthine + D-Ribose  (cytosol)
   Genes: WP_089852862.1

10. Hypoxanthine phosphoribosyltransferase (Hypoxanthine), EC 2.4.2.8
   Hypoxanthine + 5-Phospho-alpha-D-ribose 1-diphosphate => IMP + Diphosphate  (cytosol)
   Genes: WP_062321619.1

11. Purine-nucleoside phosphorylase (Inosine), EC 2.4.2.15
   Inosine + Phosphate <=> Hypoxanthine + Alpha-D-Ribose 1-phosphate  (cytosol)
   Genes: WP_062323176.1 or WP_062323773.1

12. Purine-nucleoside phosphorylase (Deoxyinosine), EC 2.4.2.4
   Deoxyinosine + Phosphate <=> 2-Deoxy-D-ribose 1-phosphate + Hypoxanthine  (cytosol)
   Genes: WP_062323176.1 or WP_062323773.1

13. Deoxyuridine phosphorylase, EC 2.4.2.4
   Deoxyuridine + Phosphate <=> 2-Deoxy-D-ribose 1-phosphate + Uracil  (cytosol)
   Genes: WP_062323767.1

14. Purine-nucleoside phosphorylase (Deoxyadenosine), EC 2.4.2.1
   Deoxyadenosine + Phosphate <=> 2-Deoxy-D-ribose 1-phosphate + Adenine  (cytosol)
   Genes: WP_062323176.1 or WP_062323773.1

15. Purine-nucleoside phosphorylase (Deoxyguanosine), EC 2.4.2.4
   Deoxyguanosine + Phosphate <=> 2-Deoxy-D-ribose 1-phosphate + Guanine  (cytosol)
   Genes: WP_062323176.1 or WP_062323773.1

16. Thymidine phosphorylase, EC 2.4.2.4
   Phosphate + Thymidine <=> 2-Deoxy-D-ribose 1-phosphate + Thymine  (cytosol)
   Genes: WP_062323767.1

17. Guanine deaminase, EC 3.5.4.3
   Guanine + H+ + H2O => Ammonium + Xanthine  (cytosol)
   Genes: WP_089855231.1

18. Purine-nucleoside phosphorylase (Xanthosine), EC 2.4.2.1
   Phosphate + Xanthosine <=> Alpha-D-Ribose 1-phosphate + Xanthine  (cytosol)
   Genes: WP_062323176.1 or WP_062323773.1

19. Purine-nucleoside phosphorylase (Adenosine), EC 2.4.2.1
   Adenosine + Phosphate <=> Adenine + Alpha-D-Ribose 1-phosphate  (cytosol)
   Genes: WP_062323176.1 or WP_062323773.1

20. Adenine deaminase, EC 3.5.4.2
   Adenine + H+ + H2O => Hypoxanthine + Ammonium  (cytosol)
   Genes: WP_062320570.1

21. Adenine phosphoribosyltransferase, EC 2.4.2.8
   Adenine + 5-Phospho-alpha-D-ribose 1-diphosphate => AMP + Diphosphate  (cytosol)
   Genes: WP_062319011.1 or WP_089854602.1

22. Purine-nucleoside phosphorylase (Guanosine), EC 2.4.2.15
   Guanosine + Phosphate <=> Guanine + Alpha-D-Ribose 1-phosphate  (cytosol)
   Genes: WP_062323176.1 or WP_062323773.1

23. Guanine phosphoribosyltransferase, EC 2.4.2.8
   Guanine + 5-Phospho-alpha-D-ribose 1-diphosphate => GMP + Diphosphate  (cytosol)
   Genes: WP_062319011.1 or WP_062321619.1 or WP_089854602.1

24. Guanylate kinase (GMP:ATP), EC 2.7.4.8
   ATP + GMP <=> ADP + GDP  (cytosol)
   Genes: WP_062319849.1

25. 5'-nucleotidase (GMP), EC 3.1.3.5
   GMP + H2O => Guanosine + Phosphate  (cytosol)
   Genes: WP_089852746.1

26. Pyrimidine-nucleoside phosphorylase (uracil), EC 2.4.2.3
   Phosphate + Uridine <=> Alpha-D-Ribose 1-phosphate + Uracil  (cytosol)
   Genes: WP_062323767.1

27. Uracil phosphoribosyltransferase, EC 2.4.2.9
   5-Phospho-alpha-D-ribose 1-diphosphate + Uracil => Diphosphate + UMP  (cytosol)
   Genes: WP_062319828.1 or WP_089855272.1

28. 5'-nucleotidase (UMP), EC 3.1.3.5
   H2O + UMP => Phosphate + Uridine  (cytosol)
   Genes: WP_062322825.1 or WP_089852746.1

29. Uridine kinase  ATPUridine, EC 2.7.1.48
   ATP + Uridine => ADP + H+ + UMP  (cytosol)
   Genes: WP_062319047.1

30. UMP kinase, EC 2.7.4.4
   ATP + UMP <=> ADP + UDP  (cytosol)
   Genes: WP_062319292.1 or WP_062319973.1

31. Uridine kinase (GTP:Uridine), EC 2.7.1.48
   GTP + Uridine => GDP + H+ + UMP  (cytosol)
   Genes: WP_062319047.1

32. Xanthine phosphoribosyltransferase, EC 2.4.2.8
   5-Phospho-alpha-D-ribose 1-diphosphate + Xanthine => Diphosphate + Xanthosine 5'-phosphate  (cytosol)
   Genes: WP_089854602.1

33. 5'-nucleotidase (XMP), EC 3.1.3.5
   H2O + Xanthosine 5'-phosphate => Phosphate + Xanthosine  (cytosol)
   Genes: WP_089852746.1

34. Xanthosine hydrolase, EC 3.2.2.1
   H2O + Xanthosine => D-Ribose + Xanthine  (cytosol)
   Genes: WP_089852862.1

35. Cytidylate kinase (CMP), EC 2.7.4.25
   ATP + CMP <=> ADP + CDP  (cytosol)
   Genes: WP_062319292.1

36. Ribonucleoside-diphosphate reductase (CDP), EC 1.17.4.1
   CDP + Reduced thioredoxin => DCDP + H2O + Oxidized thioredoxin  (cytosol)
   Genes: WP_062320908.1 or WP_089855140.1 or (WP_062321130.1 and WP_089854444.1)

37. Cytidylate kinase (dCMP), EC 2.7.4.25
   ATP + DCMP <=> ADP + DCDP  (cytosol)
   Genes: WP_062319292.1

38. Diguanylate cyclase
   2 GTP => 2 Diphosphate + Cyclic diguanosine monophosphate  (cytosol)
   Genes: WP_062319526.1 or WP_062321081.1 or WP_062322084.1 or WP_062323425.1 or WP_082394474.1 or WP_089853362.1 or WP_089853663.1 or WP_089854826.1 or WP_089855083.1 or WP_089855592.1 or WP_089855721.1

39. GTP diphosphohydrolase, EC 3.6.1.5
   GTP + 2 H2O => GMP + 2 H+ + 2 Phosphate  (cytosol)
   Genes: WP_089854008.1

40. GTP amine hydrolysis (spontaneous)
   GTP + H+ + H2O => Ammonium + XTP  (cytosol)
   Genes: none (spontaneous)

41. Nucleoside triphosphate pyrophosphorylase (xtp), EC 3.6.1.66
   H2O + XTP => H+ + Diphosphate + Xanthosine 5'-phosphate  (cytosol)
   Genes: WP_062320890.1

42. Linear diguanylate phosphodiesterase
   H2O + 5-Phosphoguanylyl(3->5)guanosine => 2 GMP + H+  (cytosol)

43. Nucleoside-diphosphate kinase (ATP:GDP), EC 2.7.4.6
   ATP + GDP <=> ADP + GTP  (cytosol)

44. Nicotinate-nucleotide adenylyltransferase, EC 2.7.7.18
   ATP + H+ + Nicotinate D-ribonucleotide <=> Deamino-NAD+ + Diphosphate  (cytosol)
   Genes: WP_062319063.1

45. 5'-nucleotidase (CMP), EC 3.1.3.91
   CMP + H2O => Cytidine + Phosphate  (cytosol)
   Genes: WP_089852746.1

46. Cytidine deaminase, EC 3.5.4.5
   Cytidine + H+ + H2O => Ammonium + Uridine  (cytosol)
   Genes: WP_062323775.1 or WP_089854028.1

47. ATP:cytidine 5'-phosphotransferase, EC 2.7.1.48
   ATP + Cytidine => ADP + CMP + H+  (cytosol)
   Genes: WP_062319047.1

48. Cytidine kinase (GTP), EC 2.7.1.48
   Cytidine + GTP => CMP + GDP + H+  (cytosol)
   Genes: WP_062319047.1

49. 5'-nucleotidase (AMP), EC 3.1.3.5
   AMP + H2O => Adenosine + Phosphate  (cytosol)
   Genes: WP_089852746.1

50. Adenosine kinase, EC 2.7.1.74
   Adenosine + ATP => ADP + AMP + H+  (cytosol)
   Genes: WP_062323481.1

51. Nucleoside-triphosphatase (GTP), EC 3.6.5.6
   GTP + H2O => GDP + H+ + Phosphate  (cytosol)
   Genes: WP_089852980.1

52. Nucleoside-triphosphatase (CTP), EC 3.6.1.5
   CTP + H2O => CDP + H+ + Phosphate  (cytosol)
   Genes: WP_089852980.1

53. Nucleoside triphosphate pyrophosphorylase (gtp), EC 3.6.1.8
   GTP + H2O => GMP + H+ + Diphosphate  (cytosol)
   Genes: WP_062323191.1 or WP_082394494.1

54. Nucleoside triphosphate pyrophosphorylase (ctp), EC 3.6.1.8
   CTP + H2O => CMP + H+ + Diphosphate  (cytosol)
   Genes: WP_062322348.1 or WP_082394494.1

55. Nucleoside triphosphate pyrophosphorylase (atp), EC 3.6.1.8
   ATP + H2O => AMP + H+ + Diphosphate  (cytosol)
   Genes: WP_082394494.1

56. Pyruvate kinase(2), EC 2.7.1.40
   H+ + Phosphoenolpyruvate + UDP => Pyruvate + UTP  (cytosol)

57. Nucleoside triphosphate pyrophosphorylase (utp), EC 3.6.1.8
   H2O + UTP => H+ + Diphosphate + UMP  (cytosol)
   Genes: WP_082394494.1

58. Ribonucleoside triphosphate reductase  UTP, EC 1.17.4.2
   Reduced thioredoxin + UTP => DUTP + H2O + Oxidized thioredoxin  (cytosol)
   Genes: WP_089852712.1

59. Nucleoside-diphosphate kinase (ATP:dUDP), EC 2.7.4.6
   ATP + DUDP <=> ADP + DUTP  (cytosol)

60. Ribonucleoside-diphosphate reductase (ADP), EC 1.17.4.1
   ADP + Reduced thioredoxin => DADP + H2O + Oxidized thioredoxin  (cytosol)
   Genes: WP_062320908.1 or WP_089855140.1 or (WP_062321130.1 and WP_089854444.1)

61. Deoxyadenylate kinase, EC 2.7.4.3
   ATP + DAMP <=> ADP + DADP  (cytosol)
   Genes: WP_062319332.1 or WP_062321802.1

62. Ribonucleoside-diphosphate reductase (GDP), EC 1.17.4.1
   GDP + Reduced thioredoxin => DGDP + H2O + Oxidized thioredoxin  (cytosol)
   Genes: WP_062320908.1 or WP_089855140.1 or (WP_062321130.1 and WP_089854444.1)

63. Deoxyguanylate kinase (dGMP:ATP), EC 2.7.4.8
   ATP + DGMP <=> ADP + DGDP  (cytosol)
   Genes: WP_062319849.1

64. Ribonucleoside-diphosphate reductase (UDP), EC 1.17.4.1
   Reduced thioredoxin + UDP => DUDP + H2O + Oxidized thioredoxin  (cytosol)
   Genes: WP_062320908.1 or WP_089855140.1 or (WP_062321130.1 and WP_089854444.1)

65. Uridylate kinase (dUMP), EC 2.7.4.9
   ATP + DUMP <=> ADP + DUDP  (cytosol)
   Genes: WP_062319292.1 or WP_062319973.1 or WP_062321691.1

66. Ribonucleoside triphosphate reductase  ATP, EC 1.17.4.2
   ATP + Reduced thioredoxin => DATP + H2O + Oxidized thioredoxin  (cytosol)
   Genes: WP_089852712.1

67. DATP amine hydrolysis (spontaneous)
   DATP + H+ + H2O => DITP + Ammonium  (cytosol)
   Genes: none (spontaneous)

68. Nucleoside triphosphate pyrophosphorylase (ditp), EC 3.6.1.66
   DITP + H2O => DIMP + H+ + Diphosphate  (cytosol)
   Genes: WP_062320890.1 or WP_082394494.1

69. 5'-nucleotidase (dIMP)
   DIMP + H2O => Deoxyinosine + Phosphate  (cytosol)

70. Nucleoside triphosphate pyrophosphorylase (datp), EC 3.6.1.19
   DATP + H2O => DAMP + H+ + Diphosphate  (cytosol)
   Genes: WP_082394494.1

71. 5'-nucleotidase (dAMP), EC 3.1.3.89
   DAMP + H2O => Deoxyadenosine + Phosphate  (cytosol)
   Genes: WP_089852746.1

72. Ribonucleoside triphosphate reductase  GTP, EC 1.17.4.2
   GTP + Reduced thioredoxin => DGTP + H2O + Oxidized thioredoxin  (cytosol)
   Genes: WP_089852712.1

73. Nucleoside triphosphate pyrophosphorylase (dgtp), EC 3.6.1.19
   DGTP + H2O => DGMP + H+ + Diphosphate  (cytosol)
   Genes: WP_062323191.1 or WP_082394494.1

74. 5'-nucleotidase (dGMP), EC 3.1.3.89
   DGMP + H2O => Deoxyguanosine + Phosphate  (cytosol)
   Genes: WP_089852746.1

75. Ribonucleoside triphosphate reductase  CTP, EC 1.17.4.2
   CTP + Reduced thioredoxin => DCTP + H2O + Oxidized thioredoxin  (cytosol)
   Genes: WP_089852712.1

76. Nucleoside triphosphate pyrophosphorylase (dctp), EC 3.6.1.65
   DCTP + H2O => DCMP + H+ + Diphosphate  (cytosol)
   Genes: WP_062322348.1 or WP_082394494.1

77. 5'-nucleotidase (dCMP), EC 3.1.3.89
   DCMP + H2O => Deoxycytidine + Phosphate  (cytosol)
   Genes: WP_089852746.1

78. Deoxycytidine deaminase, EC 3.5.4.5
   Deoxycytidine + H+ + H2O => Deoxyuridine + Ammonium  (cytosol)
   Genes: WP_062323775.1 or WP_089854028.1

79. Deoxyuridine kinase (ATP:Deoxyuridine), EC 2.7.1.21
   ATP + Deoxyuridine => ADP + DUMP + H+  (cytosol)
   Genes: WP_062320328.1

80. 5'-nucleotidase (dUMP), EC 3.1.3.89
   DUMP + H2O => Deoxyuridine + Phosphate  (cytosol)
   Genes: WP_062322825.1 or WP_089852746.1

81. Thymidylate synthase, EC 2.1.1.45
   DUMP + 5,10-Methylenetetrahydrofolate => 7,8-Dihydrofolate + DTMP  (cytosol)
   Genes: WP_062319376.1

82. DTMP kinase, EC 2.7.4.9
   ATP + DTMP <=> ADP + DTDP  (cytosol)
   Genes: WP_062321691.1

83. Nucleoside-diphosphate kinase (ATP:dTDP), EC 2.7.4.6
   ATP + DTDP <=> ADP + DTTP  (cytosol)

84. Nucleoside triphosphate pyrophosphorylase (dttp), EC 3.6.1.19
   DTTP + H2O => DTMP + H+ + Diphosphate  (cytosol)
   Genes: WP_082394494.1

85. 5'-nucleotidase (dTMP), EC 3.1.3.89
   DTMP + H2O => Phosphate + Thymidine  (cytosol)
   Genes: WP_062322825.1 or WP_089852746.1

86. Thymidine kinase (ATP:thymidine), EC 2.7.1.21
   ATP + Thymidine => ADP + DTMP + H+  (cytosol)
   Genes: WP_062320328.1

Subsystem: Nucleotide Salvage Pathway